XP+344451
Organism: Rattus norvegicus (translated from human by orthology)
Identifier: XP_344451

Regulation collected from pathway and interaction resources:
Phosphorylation at Ser202 by A0A8I5ZXM5 [PhosphoSite, Sparser; PMID 28869606]